A KEGG organism pathway
Organism: Eremothecium cymbalariae (Eukaryotes > Fungi > Ascomycetes > Saccharomycetes)
The steps and any description are KEGG's general ones. This genome's genes are matched to them by orthology.
Only part of this genome's gene assignments is listed here.

[Reactions]
- L-Tyrosine => L-Tyrosyl-tRNA(Tyr). ATP + L-Tyrosine + tRNA(Tyr) <=> AMP + Diphosphate + L-Tyrosyl-tRNA(Tyr) (R02918, EC 6.1.1.1). Catalysed by tyrosyl-tRNA synthetase: Ecym_7069, Ecym_7114.
- L-Arginine => L-Arginyl-tRNA(Arg). ATP + L-Arginine + tRNA(Arg) <=> AMP + Diphosphate + L-Arginyl-tRNA(Arg) (R03646, EC 6.1.1.19). Catalysed by arginyl-tRNA synthetase: Ecym_1318.
- L-Asparagine => L-Asparaginyl-tRNA(Asn). ATP + L-Asparagine + tRNA(Asn) <=> AMP + Diphosphate + L-Asparaginyl-tRNA(Asn) (R03648, EC 6.1.1.22). Catalysed by asparaginyl-tRNA synthetase: Ecym_1359, Ecym_2750.
- L-Asparaginyl-tRNA(Asn) => L-Aspartyl-tRNA(Asn). L-Asparaginyl-tRNA(Asn) + L-Glutamate + Orthophosphate + ADP <=> L-Aspartyl-tRNA(Asn) + L-Glutamine + ATP + H2O (R04212, EC 6.3.5.6). Catalysed by aspartyl-tRNA(Asn)/glutamyl-tRNA(Gln) amidotransferase subunit A: Ecym_4768; aspartyl-tRNA(Asn)/glutamyl-tRNA(Gln) amidotransferase subunit B: Ecym_7151.
- L-Glutamine => Glutaminyl-tRNA. ATP + L-Glutamine + tRNA(Gln) <=> AMP + Diphosphate + Glutaminyl-tRNA (R03652, EC 6.1.1.18). Catalysed by glutaminyl-tRNA synthetase: Ecym_3135.
- Glutaminyl-tRNA => L-Glutamyl-tRNA(Gln). Glutaminyl-tRNA + L-Glutamate + Orthophosphate + ADP <=> L-Glutamyl-tRNA(Gln) + L-Glutamine + ATP + H2O (R03905, EC 6.3.5.7). Catalysed by aspartyl-tRNA(Asn)/glutamyl-tRNA(Gln) amidotransferase subunit A: Ecym_4768; aspartyl-tRNA(Asn)/glutamyl-tRNA(Gln) amidotransferase subunit B: Ecym_7151; glutamyl-tRNA(Gln) amidotransferase subunit F: Ecym_4421.
- Glycine => Glycyl-tRNA(Gly). ATP + Glycine + tRNA(Gly) <=> AMP + Diphosphate + Glycyl-tRNA(Gly) (R03654, EC 6.1.1.14). Catalysed by glycyl-tRNA synthetase: Ecym_3447.
- L-Histidine => L-Histidyl-tRNA(His). ATP + L-Histidine + tRNA(His) <=> AMP + Diphosphate + L-Histidyl-tRNA(His) (R03655, EC 6.1.1.21). Catalysed by histidyl-tRNA synthetase: Ecym_4656.
- L-Isoleucine => L-Isoleucyl-tRNA(Ile). ATP + L-Isoleucine + tRNA(Ile) <=> AMP + Diphosphate + L-Isoleucyl-tRNA(Ile) (R03656, EC 6.1.1.5). Catalysed by isoleucyl-tRNA synthetase: Ecym_2538, Ecym_4677.
- L-Leucine => L-Leucyl-tRNA. ATP + L-Leucine + tRNA(Leu) <=> AMP + Diphosphate + L-Leucyl-tRNA (R03657, EC 6.1.1.4). Catalysed by leucyl-tRNA synthetase: Ecym_2389, Ecym_5343.
- L-Lysine => L-Lysyl-tRNA. ATP + L-Lysine + tRNA(Lys) <=> AMP + Diphosphate + L-Lysyl-tRNA (R03658, EC 6.1.1.6). Catalysed by lysyl-tRNA synthetase, class II: Ecym_5389.
- L-Methionine => L-Methionyl-tRNA. ATP + L-Methionine + tRNA(Met) <=> AMP + Diphosphate + L-Methionyl-tRNA (R03659, EC 6.1.1.10). Catalysed by methionyl-tRNA synthetase: Ecym_4732, Ecym_4776.
- L-Methionyl-tRNA + 10-Formyltetrahydrofolate <=> Tetrahydrofolate + N-Formylmethionyl-tRNA (R03940, EC 2.1.2.9). Catalysed by methionyl-tRNA formyltransferase: Ecym_1432.
- L-Phenylalanine => L-Phenylalanyl-tRNA(Phe). ATP + L-Phenylalanine + tRNA(Phe) <=> AMP + Diphosphate + L-Phenylalanyl-tRNA(Phe) (R03660, EC 6.1.1.20). Catalysed by phenylalanyl-tRNA synthetase alpha chain: Ecym_1459, Ecym_7454; phenylalanyl-tRNA synthetase beta chain: Ecym_1509.
- L-Proline => L-Prolyl-tRNA(Pro). ATP + L-Proline + tRNA(Pro) <=> AMP + Diphosphate + L-Prolyl-tRNA(Pro) (R03661, EC 6.1.1.15). Catalysed by prolyl-tRNA synthetase: Ecym_2751, Ecym_4707.
- L-Serine => L-Seryl-tRNA(Ser). ATP + L-Serine + tRNA(Ser) <=> AMP + Diphosphate + L-Seryl-tRNA(Ser) (R03662, EC 6.1.1.11). Catalysed by seryl-tRNA synthetase: Ecym_4530, Ecym_5142.
- L-Threonine => L-Threonyl-tRNA(Thr). ATP + L-Threonine + tRNA(Thr) <=> AMP + Diphosphate + L-Threonyl-tRNA(Thr) (R03663, EC 6.1.1.3). Catalysed by threonyl-tRNA synthetase: Ecym_7019, Ecym_7461.
- L-Tryptophan => L-Tryptophanyl-tRNA(Trp). ATP + L-Tryptophan + tRNA(Trp) <=> AMP + Diphosphate + L-Tryptophanyl-tRNA(Trp) (R03664, EC 6.1.1.2). Catalysed by tryptophanyl-tRNA synthetase: Ecym_2786, Ecym_5499.
- L-Valine => L-Valyl-tRNA(Val). ATP + L-Valine + tRNA(Val) <=> AMP + Diphosphate + L-Valyl-tRNA(Val) (R03665, EC 6.1.1.9). Catalysed by valyl-tRNA synthetase: Ecym_1250.
- L-Aspartate => L-Aspartyl-tRNA(Asp). tRNA(Asp) + L-Aspartate + ATP <=> L-Aspartyl-tRNA(Asp) + Diphosphate + AMP (R05577, EC 6.1.1.12). Catalysed by aspartyl-tRNA synthetase: Ecym_7077; aspartyl-tRNA synthetase: Ecym_8376.
- L-Glutamate => L-Glutamyl-tRNA(Glu). tRNA(Glu) + L-Glutamate + ATP <=> L-Glutamyl-tRNA(Glu) + Diphosphate + AMP (R05578, EC 6.1.1.17). Catalysed by glutamyl-tRNA synthetase: Ecym_2626.
- L-Serine => L-Seryl-tRNA(Sec). ATP + L-Serine + tRNA(Sec) <=> AMP + Diphosphate + L-Seryl-tRNA(Sec) (R08218, EC 6.1.1.11). Catalysed by seryl-tRNA synthetase: Ecym_4530, Ecym_5142.

[Other genes on the map]
- Ecym_8238: tRNA-Arg [K14219]
- Ecym_8092: tRNA-Asn [K14220]
- Ecym_8427: tRNA-Asp [K14221]
- Ecym_1267: tRNA-Glu [K14224]
- Ecym_2245: tRNA-Glu [K14224]
- Ecym_2291: tRNA-Phe [K14231]
- Ecym_5174: tRNA-Phe [K14231]
- Ecym_2284: tRNA-Trp [K14235]
- Ecym_3050: tRNA-Trp [K14235]

This pathway is Aminoacyl-tRNA biosynthesis - Eremothecium cymbalariae.
KEGG pathway erc00970
Class: Genetic Information Processing > Translation
